# Bacterial chemotaxis - Pseudoxanthomonas sp. SE1
KEGG pathway psse02030
Organism: Pseudoxanthomonas sp. SE1 (Prokaryotes > Bacteria > other Gammaproteobacteria > Pseudoxanthomonas)
The steps and any description are KEGG's general ones. This genome's genes are matched to them by orthology.
Only part of this genome's gene assignments is listed here.
Class: Cellular Processes > Cell motility

[Interactions and regulation (reference wiring, genes placed by orthology)]
OY559_11380 [cheA]/OY559_11415 [cheA] activates OY559_11490 [cheB] by phosphorylation.

[Genes]
OY559_11480: chemotaxis protein CheR [K00575; EC 2.1.1.80]
fliG (OY559_11240): flagellar motor switch protein FliG [K02410]
fliM (OY559_11270): flagellar motor switch protein FliM [K02416]
fliN (OY559_11275): flagellar motor switch protein FliN [K02417]
OY559_11380: chemotaxis protein CheA [K03407; EC 2.7.13.3]
OY559_11415: chemotaxis protein CheA [K03407; EC 2.7.13.3]
cheD (OY559_11485): (GenBank) chemoreceptor glutamine deamidase CheD [K03411; EC 3.5.1.44]
OY559_11490: chemotaxis response regulator protein-glutamate methylesterase [K03412; EC 3.1.1.61, 3.5.1.44]
